Organism: Flavobacterium columnare. Proteins placed by automatic annotation (unreviewed entries).

Sub-pathway: 2-hydroxy-3-oxobutyl phosphate from D-ribulose 5-phosphate
Step 1 of 1: 3,4-dihydroxy-2-butanone-4-phosphate synthase (EC 4.1.99.12). Genes: ribB (EH230_04470, A0A2N9PCL8)
  D-ribulose 5-phosphate = (2S)-2-hydroxy-3-oxobutyl phosphate + formate + H(+) [RHEA:18457]

Sub-pathway: 5-amino-6-(D-ribitylamino)uracil from GTP
Step 2 of 4: diaminohydroxyphosphoribosylaminopyrimidine deaminase (EC 3.5.4.26); 5-amino-6-(5-phosphoribosylamino)uracil reductase (EC 1.1.1.193). Genes: ribD (EH230_12405, A0A437U7G5)
  2,5-diamino-6-hydroxy-4-(5-phosphoribosylamino)-pyrimidine + H2O + H(+) = 5-amino-6-(5-phospho-D-ribosylamino)uracil + NH4(+) [RHEA:21868]
  5-amino-6-(5-phospho-D-ribitylamino)uracil + NADP(+) = 5-amino-6-(5-phospho-D-ribosylamino)uracil + NADPH + H(+) [RHEA:17845]

Sub-pathway: riboflavin from 2-hydroxy-3-oxobutyl phosphate and 5-amino-6-(D-ribitylamino)uracil
Step 1 of 2: 6,7-dimethyl-8-ribityllumazine synthase (EC 2.5.1.78). Genes: ribH (EH230_00515, A0A437UER8)
  (2S)-2-hydroxy-3-oxobutyl phosphate + 5-amino-6-(D-ribitylamino)uracil = 6,7-dimethyl-8-(1-D-ribityl)lumazine + phosphate + 2 H2O + H(+) [RHEA:26152]

Pathway: riboflavin biosynthesis (cofactor biosynthesis) in Flavobacterium columnare.
